One subsystem of EMBL GEMs Pseudovibrio hongkongensis UST20140214 015B, a genome-scale metabolic model of Pseudovibrio hongkongensis UST20140214 015B: 127 reactions and 98 genes.
The model file names no subsystems; reactions are grouped by the subsystem or pathway that their identifiers have in BiGG, VMH, KEGG or MetaCyc, so a group may be only a fragment of its pathway.

1. 4-amino-4-deoxychorismate synthase, EC 2.6.1.85
   Chorismate + L-Glutamine => 4-amino-4-deoxychorismate + L-Glutamate  (cytosol)
   Genes: WP_068311659.1

2. 4-aminobenzoate synthase, EC 4.1.3.38
   4-amino-4-deoxychorismate => 4-Aminobenzoate + H+ + Pyruvate  (cytosol)
   Genes: WP_068311659.1 or WP_082733769.1

3. Dihydropteroate synthase, EC 2.5.1.15
   4-Aminobenzoate + 6-hydroxymethyl-dihydropterin pyrophosphate => Dihydropteroate + Diphosphate  (cytosol)
   Genes: WP_068310634.1

4. Dihydrofolate synthase, EC 6.3.2.17
   ATP + Dihydropteroate + L-Glutamate => ADP + 7,8-Dihydrofolate + H+ + Phosphate  (cytosol)
   Genes: WP_082733709.1

5. Dihydrofolate reductase, EC 1.5.1.3
   7,8-Dihydrofolate + H+ + Nicotinamide adenine dinucleotide phosphate - reduced <=> Nicotinamide adenine dinucleotide phosphate + 5,6,7,8-Tetrahydrofolate  (cytosol)
   Genes: WP_068314800.1

6. Gamma-glutamylcysteine synthetase, EC 6.3.2.2
   ATP + L-Cysteine + L-Glutamate => ADP + Gamma-L-Glutamyl-L-cysteine + H+ + Phosphate  (cytosol)
   Genes: WP_068310416.1

7. Glutathione synthetase, EC 6.3.2.3
   ATP + Gamma-L-Glutamyl-L-cysteine + Glycine => ADP + Reduced glutathione + H+ + Phosphate  (cytosol)
   Genes: WP_068310999.1

8. Glutathione oxidoreductase, EC 1.8.1.7
   Oxidized glutathione + H+ + Nicotinamide adenine dinucleotide phosphate - reduced <=> 2 Reduced glutathione + Nicotinamide adenine dinucleotide phosphate  (cytosol)
   Genes: WP_068316619.1

9. Glutamyl-tRNA synthetase, EC 6.1.1.24
   ATP + L-Glutamate + TRNA (Glu) => AMP + L-Glutamyl-tRNA(Glu) + Diphosphate  (cytosol)
   Genes: WP_068316392.1 or WP_068316588.1

10. Glutamyl-tRNA reductase, EC 1.2.1.70
   L-Glutamyl-tRNA(Glu) + H+ + Nicotinamide adenine dinucleotide phosphate - reduced => L-Glutamate 1-semialdehyde + Nicotinamide adenine dinucleotide phosphate + TRNA (Glu)  (cytosol)

11. Glutamate-1-semialdehyde aminotransferase, EC 5.4.3.8
   L-Glutamate 1-semialdehyde <=> 5-Amino-4-oxopentanoate  (cytosol)

12. Porphobilinogen synthase, EC 4.2.1.24
   2 5-Amino-4-oxopentanoate => H+ + 2 H2O + Porphobilinogen  (cytosol)
   Genes: WP_068315947.1

13. Hydroxymethylbilane synthase, EC 4.3.1.8
   H2O + 4 Porphobilinogen => Hydroxymethylbilane + 4 Ammonium  (cytosol)

14. Uroporphyrinogen-III synthase, EC 4.2.1.75
   Hydroxymethylbilane => H2O + Uroporphyrinogen III  (cytosol)
   Genes: WP_068311623.1

15. Uroporphyrinogen methyltransferase, EC 2.1.1.107
   2 S-Adenosyl-L-methionine + Uroporphyrinogen III => 2 S-Adenosyl-L-homocysteine + Dihydrosirohydrochlorin + H+  (cytosol)
   Genes: WP_068311623.1 or WP_068311933.1 or WP_068313659.1

16. Sirohydrochlorin dehydrogenase (NAD), EC 1.3.1.76
   Dihydrosirohydrochlorin + Nicotinamide adenine dinucleotide => H+ + Nicotinamide adenine dinucleotide - reduced + Sirohydrochlorin  (cytosol)
   Genes: WP_068311933.1 or WP_068313659.1

17. Sirohydrochlorin ferrochelatase, EC 4.99.1.4
   Fe2+ + Sirohydrochlorin => 3 H+ + Siroheme  (cytosol)
   Genes: WP_068311933.1 or WP_068313659.1

18. Uroporphyrinogen decarboxylase (uroporphyrinogen III), EC 4.1.1.37
   4 H+ + Uroporphyrinogen III => 4 CO2 + Coproporphyrinogen III  (cytosol)
   Genes: WP_068310870.1

19. Coproporphyrinogen oxidase (O2 required), EC 1.3.3.3
   Coproporphyrinogen III + 2 H+ + O2 => 2 CO2 + 2 H2O + Protoporphyrinogen IX  (cytosol)
   Genes: WP_068315299.1

20. Protoporphyrinogen oxidase (aerobic), EC 1.3.3.4
   1.5 O2 + Protoporphyrinogen IX => 3 H2O + Protoporphyrin  (cytosol)
   Genes: WP_068310868.1 or WP_068311258.1

21. Ferrochelatase, EC 4.99.1.1
   Fe2+ + Protoporphyrin => 2 H+ + Protoheme  (cytosol)
   Genes: WP_068313282.1

22. Heme O synthase, EC 2.5.1.-
   Farnesyl diphosphate + H2O + Protoheme => Heme O + Diphosphate  (cytosol)
   Genes: WP_068318586.1

23. Oxygen Independent coproporphyrinogen-III oxidase, EC 1.3.99.22
   2 S-Adenosyl-L-methionine + Coproporphyrinogen III => 2 CO2 + 2 5'-Deoxyadenosine + 2 L-Methionine + Protoporphyrinogen IX  (cytosol)
   Genes: WP_068310980.1 or WP_068318069.1

24. 5'-deoxyadenosine nuclosidase
   5'-Deoxyadenosine + H2O => 5'-deoxyribose + Adenine  (cytosol)

25. O-Phospho-4-hydroxy-L-threonine:2-oxoglutarate aminotransferase, EC 2.6.1.52
   L-Glutamate + 2-Oxo-3-hydroxy-4-phosphobutanoate <=> 2-Oxoglutarate + O-Phospho-4-hydroxy-L-threonine  (cytosol)

26. 4-Hydroxy-L-threonine synthase, EC 4.2.3.1
   H2O + O-Phospho-4-hydroxy-L-threonine => 4-Hydroxy-L-threonine + Phosphate  (cytosol)
   Genes: WP_068318568.1

27. 4-Hydroxy-L-threonine kinase, EC 2.7.1
   4-Hydroxy-L-threonine + ATP => ADP + H+ + O-Phospho-4-hydroxy-L-threonine  (cytosol)

28. Pyridoxine 5'-phosphate synthase
   1-deoxy-D-xylulose 5-phosphate + Nicotinamide adenine dinucleotide + O-Phospho-4-hydroxy-L-threonine => CO2 + H+ + 2 H2O + Nicotinamide adenine dinucleotide - reduced + Pyridoxine 5'-phosphate + Phosphate  (cytosol)
   Genes: WP_068312352.1 and WP_068315667.1

29. Pyridoxine 5'-phosphate oxidase, EC 1.4.3.5
   O2 + Pyridoxine 5'-phosphate => Hydrogen peroxide + Pyridoxal 5'-phosphate  (cytosol)
   Genes: WP_068316132.1 or WP_068318824.1

30. D-alanine transaminase
   D-Alanine + Pyridoxal 5'-phosphate => Pyridoxamine 5'-phosphate + Pyruvate  (cytosol)
   Genes: WP_068315967.1

31. Hypothetical enyme, EC 3.1.3.74
   H2O + Pyridoxamine 5'-phosphate => Phosphate + Pyridoxamine  (cytosol)

32. Pyridoxamine kinase, EC 2.7.1.35
   ATP + Pyridoxamine => ADP + H+ + Pyridoxamine 5'-phosphate  (cytosol)
   Genes: WP_068310585.1

33. Pyridoxamine 5'-phosphate oxidase, EC 1.4.3.5
   H2O + O2 + Pyridoxamine 5'-phosphate => Hydrogen peroxide + Ammonium + Pyridoxal 5'-phosphate  (cytosol)
   Genes: WP_068316132.1 or WP_068318824.1

34. Alanine transaminase
   L-Alanine + Pyridoxal 5'-phosphate => Pyridoxamine 5'-phosphate + Pyruvate  (cytosol)
   Genes: WP_068315967.1

35. Pyridoxal 5-phosphate phosphatase, EC 3.1.3.74
   H2O + Pyridoxal 5'-phosphate => Phosphate + Pyridoxal  (cytosol)
   Genes: WP_068310585.1

36. Pyridoxal kinase, EC 2.7.1.35
   ATP + Pyridoxal => ADP + H+ + Pyridoxal 5'-phosphate  (cytosol)
   Genes: WP_068310585.1

37. Pyridoxine 5-phosphate phosphatase, EC 3.1.3.74
   H2O + Pyridoxine 5'-phosphate => Phosphate + Pyridoxine  (cytosol)
   Genes: WP_068310585.1

38. Pyridoxine kinase, EC 2.7.1.35
   ATP + Pyridoxine => ADP + H+ + Pyridoxine 5'-phosphate  (cytosol)
   Genes: WP_068310585.1

39. S-adenosylmethione:2-demethylmenaquinone methyltransferase
   2-Demethylmenaquinone 8 + S-Adenosyl-L-methionine => S-Adenosyl-L-homocysteine + H+ + Menaquinone 8  (cytosol)
   Genes: WP_068311082.1

40. L-aspartate oxidase
   L-Aspartate + Menaquinone 8 => H+ + Iminoaspartate + Menaquinol 8  (cytosol)
   Genes: WP_068318384.1

41. Quinolinate synthase, EC 2.5.1.72
   Dihydroxyacetone phosphate + Iminoaspartate => 2 H2O + Phosphate + Quinolinate  (cytosol)
   Genes: WP_068318840.1

42. Nicotinate-nucleotide diphosphorylase (carboxylating), EC 2.4.2.19
   2 H+ + 5-Phospho-alpha-D-ribose 1-diphosphate + Quinolinate => CO2 + Nicotinate D-ribonucleotide + Diphosphate  (cytosol)
   Genes: WP_068318389.1

43. Aspartate 1-decarboxylase, EC 4.1.1.15
   L-Aspartate + H+ => Beta-Alanine + CO2  (cytosol)
   Genes: WP_068318490.1

44. Pantothenate synthase, EC 6.3.2.1
   Beta-Alanine + ATP + (R)-Pantoate => AMP + H+ + (R)-Pantothenate + Diphosphate  (cytosol)
   Genes: WP_068312853.1

45. Pantothenate kinase, EC 2.7.1.33
   ATP + (R)-Pantothenate => D-4'-Phosphopantothenate + ADP + H+  (cytosol)
   Genes: WP_068311218.1

46. Phosphopantothenate-cysteine ligase, EC 6.3.2.5
   D-4'-Phosphopantothenate + CTP + L-Cysteine => N-((R)-4-Phosphopantothenoyl)-L-cysteine + CMP + H+ + Diphosphate  (cytosol)
   Genes: WP_068311010.1

47. Phosphopantothenoylcysteine decarboxylase, EC 4.1.1.36
   N-((R)-4-Phosphopantothenoyl)-L-cysteine + H+ => CO2 + Pantetheine 4'-phosphate  (cytosol)
   Genes: WP_068311010.1

48. Pantetheine-phosphate adenylyltransferase, EC 2.7.7.3
   ATP + H+ + Pantetheine 4'-phosphate => Dephospho-CoA + Diphosphate  (cytosol)
   Genes: WP_068317651.1

49. Dephospho-CoA kinase, EC 2.7.1.24
   ATP + Dephospho-CoA => ADP + Coenzyme A + H+  (cytosol)
   Genes: WP_068310878.1

50. L-aspartate oxidase
   L-Aspartate + Ubiquinone-8 => H+ + Iminoaspartate + Ubiquinol-8  (cytosol)
   Genes: WP_068318384.1

51. L-aspartate oxidase, EC 1.5.99
   L-Aspartate + Fumarate => H+ + Iminoaspartate + Succinate  (cytosol)
   Genes: WP_068318384.1

52. L-aspartate oxidase, EC 1.4.3.16
   L-Aspartate + O2 => H+ + Hydrogen peroxide + Iminoaspartate  (cytosol)
   Genes: WP_068318384.1

53. Biotin synthase (ala-L producing)
   L-Cysteine + Dethiobiotin => L-Alanine + Biotin + 2 H+  (cytosol)
   Genes: WP_082733995.1

54. Biotin synthase, EC 2.8.1.6
   Dethiobiotin + 2 Sulfur <=> Biotin + Hydrogen sulfide  (cytosol)

55. Biotin synthase, EC 2.8.1.6
   S-Adenosyl-L-methionine + Dethiobiotin + Sulfur => Biotin + 5'-Deoxyadenosine + H+ + L-Methionine  (cytosol)
   Genes: WP_082733995.1

56. Cyclic pyranopterin monophosphate synthase, EC 4.1.99.18
   GTP + H2O => Cyclic pyranopterin monophosphate + Diphosphate  (cytosol)

57. Molybdopterin synthase
   Cyclic pyranopterin monophosphate + Cu2+ + 2 MoaD Protein with thiocarboxylate => 5 H+ + 2 MoaD Protein with carboxylate + Molybdopterin  (cytosol)
   Genes: WP_068315232.1 and WP_068315722.1

58. Molybdopterin synthase sulfurylase
   ATP + H+ + MoaD Protein with carboxylate => MoaD Protein with bound AMP + Diphosphate  (cytosol)

59. MoaD sulfuration (nadh, assumed)
   IscS with bound sulfur + MoaD Protein with bound AMP + Nicotinamide adenine dinucleotide - reduced => AMP + IscS sulfur acceptor protein + MoaD Protein with thiocarboxylate + Nicotinamide adenine dinucleotide  (cytosol)

60. ISC Cysteine desulfuration
   L-Cysteine + IscS sulfur acceptor protein => L-Alanine + IscS with bound sulfur  (cytosol)
   Genes: WP_068312526.1

61. Molybdopterin adenylyltransferase, EC 2.7.7.75
   ATP + H+ + Molybdopterin => Adenylated molybdopterin + Diphosphate  (cytosol)
   Genes: WP_068311860.1

62. Bis-molybdenum cofactor synthase
   Molybdenum cofactor + Adenylated molybdopterin => AMP + Bis-molybdenum cofactor + Cu2+  (cytosol)
   Genes: WP_068316404.1 or WP_082733935.1

63. Bis-molybdopterin guanine dinucleotide synthase (single GDP)
   Bis-molybdenum cofactor + GTP + H+ => Bis-molybdopterin mono-guanine dinucleotide + Diphosphate  (cytosol)
   Genes: WP_068316897.1

64. Bis-molybdopterin guanine dinucleotide synthase
   Bis-molybdopterin mono-guanine dinucleotide + GTP + H+ => Bis-molybdopterin guanine dinucleotide + Diphosphate  (cytosol)
   Genes: WP_068316897.1

65. Molybdenum cofactor synthase
   2 H+ + Molybdate + Adenylated molybdopterin => AMP + Cu2+ + H2O + Molybdenum cofactor  (cytosol)
   Genes: WP_068316404.1 or WP_082733935.1

66. 3,4-Dihydroxy-2-butanone-4-phosphate synthase, EC 4.1.99.12
   D-Ribulose 5-phosphate => 3,4-dihydroxy-2-butanone 4-phosphate + Formate + H+  (cytosol)
   Genes: WP_068318322.1

67. Riboflavin synthase, EC 2.5.1.78
   4-(1-D-Ribitylamino)-5-aminouracil + 3,4-dihydroxy-2-butanone 4-phosphate => 6,7-Dimethyl-8-(1-D-ribityl)lumazine + 2 H2O + Phosphate  (cytosol)

68. Riboflavin synthase, EC 2.5.1.9
   2 6,7-Dimethyl-8-(1-D-ribityl)lumazine => 4-(1-D-Ribitylamino)-5-aminouracil + Riboflavin  (cytosol)
   Genes: WP_068315975.1 or WP_068315978.1

69. Riboflavin kinase, EC 2.7.1.26
   ATP + Riboflavin => ADP + FMN + H+  (cytosol)
   Genes: WP_068310923.1 or WP_068318626.1

70. FMN adenylyltransferase, EC 2.7.7.2
   ATP + FMN + H+ => Flavin adenine dinucleotide oxidized + Diphosphate  (cytosol)
   Genes: WP_068318626.1

71. 1,4-dihydroxy-2-napthoyl-CoA synthase
   H+ + O-Succinylbenzoyl-CoA => 1,4-dihydroxy-2-napthoyl-CoA + H2O  (cytosol)

72. 1,4-dihydroxy-2-napthoyl-CoA thioesterase
   1,4-dihydroxy-2-napthoyl-CoA + H2O => Coenzyme A + 1,4-Dihydroxy-2-naphthoate + H+  (cytosol)
   Genes: WP_068313460.1

73. 1,4-dihydroxy-2-naphthoate octaprenyltransferase, EC 2.5.1.74
   1,4-Dihydroxy-2-naphthoate + H+ + All-trans-Octaprenyl diphosphate => 2-Demethylmenaquinol 8 + CO2 + Diphosphate  (cytosol)

74. S-adenosylmethione:2-demthylmenaquinole methyltransferase (menaquinone 8), EC 2.1.1.163
   2-Demethylmenaquinol 8 + S-Adenosyl-L-methionine => S-Adenosyl-L-homocysteine + H+ + Menaquinol 8  (cytosol)
   Genes: WP_068311082.1 or WP_068315062.1

75. 1-Deoxy-D-xylulose kinase, EC 2.7.1
   ATP + 1-deoxy-D-xylulose => ADP + 1-deoxy-D-xylulose 5-phosphate + H+  (cytosol)

76. 1-deoxy-D-xylulose reductoisomerase, EC 1.1.1.267
   1-deoxy-D-xylulose 5-phosphate + H+ + Nicotinamide adenine dinucleotide phosphate - reduced => 2-C-methyl-D-erythritol 4-phosphate + Nicotinamide adenine dinucleotide phosphate  (cytosol)
   Genes: WP_068316347.1

77. 2-C-methyl-D-erythritol 4-phosphate cytidylyltransferase, EC 2.7.7.60
   2-C-methyl-D-erythritol 4-phosphate + CTP + H+ => 4-(cytidine 5'-diphospho)-2-C-methyl-D-erythritol + Diphosphate  (cytosol)

78. 4-(cytidine 5'-diphospho)-2-C-methyl-D-erythritol kinase, EC 2.7.1.148
   4-(cytidine 5'-diphospho)-2-C-methyl-D-erythritol + ATP => 2-phospho-4-(cytidine 5'-diphospho)-2-C-methyl-D-erythritol + ADP + H+  (cytosol)
   Genes: WP_068314400.1

79. 2-C-methyl-D-erythritol 2,4-cyclodiphosphate synthase, EC 4.6.1.12
   2-phospho-4-(cytidine 5'-diphospho)-2-C-methyl-D-erythritol => 2-C-methyl-D-erythritol 2,4-cyclodiphosphate + CMP  (cytosol)
   Genes: WP_082733761.1

80. 2C-methyl-D-erythritol 2,4 cyclodiphosphate dehydratase
   2-C-methyl-D-erythritol 2,4-cyclodiphosphate + Nicotinamide adenine dinucleotide - reduced => 1-hydroxy-2-methyl-2-(E)-butenyl 4-diphosphate + H2O + Nicotinamide adenine dinucleotide  (cytosol)
   Genes: WP_068311268.1

81. 1-hydroxy-2-methyl-2-(E)-butenyl 4-diphosphate reductase (dmpp), EC 1.17.1.2
   H+ + 1-hydroxy-2-methyl-2-(E)-butenyl 4-diphosphate + Nicotinamide adenine dinucleotide - reduced => Dimethylallyl diphosphate + H2O + Nicotinamide adenine dinucleotide  (cytosol)
   Genes: WP_068311486.1 or WP_068318541.1

82. Dimethylallyltranstransferase, EC 2.5.1.1
   Dimethylallyl diphosphate + Isopentenyl diphosphate => Geranyl diphosphate + Diphosphate  (cytosol)
   Genes: WP_068311285.1 or WP_068314402.1

83. Geranyltranstransferase, EC 2.5.1.10
   Geranyl diphosphate + Isopentenyl diphosphate => Farnesyl diphosphate + Diphosphate  (cytosol)
   Genes: WP_068311285.1 or WP_068314402.1

84. Octaprenyl pyrophosphate synthase, EC 2.5.1.90
   Farnesyl diphosphate + 5 Isopentenyl diphosphate => All-trans-Octaprenyl diphosphate + 5 Diphosphate  (cytosol)
   Genes: WP_068314402.1

85. Hydroxybenzoate octaprenyltransferase, EC 2.5.1.39
   4-Hydroxybenzoate + All-trans-Octaprenyl diphosphate => 3-Octaprenyl-4-hydroxybenzoate + Diphosphate  (cytosol)
   Genes: WP_068318603.1

86. Octaprenyl-hydroxybenzoate decarboxylase, EC 4.1.1.98
   3-Octaprenyl-4-hydroxybenzoate + H+ => 2-Octaprenylphenol + CO2  (cytosol)
   Genes: WP_068311600.1 or WP_068312017.1 or (WP_068311600.1 and WP_068312017.1)

87. 2-Octaprenylphenol hydroxylase
   2-Octaprenylphenol + 0.5 O2 => 2-Octaprenyl-6-hydroxyphenol  (cytosol)
   Genes: WP_068311084.1

88. Undecaprenyl diphosphate synthase, EC 2.5.1, 2.5.1.31, 2.5.1.
   Farnesyl diphosphate + 8 Isopentenyl diphosphate => 8 Diphosphate + Undecaprenyl diphosphate  (cytosol)
   Genes: WP_082733910.1

89. 1-hydroxy-2-methyl-2-(E)-butenyl 4-diphosphate reductase (ipdp), EC 1.17.1.2
   H+ + 1-hydroxy-2-methyl-2-(E)-butenyl 4-diphosphate + Nicotinamide adenine dinucleotide - reduced => H2O + Isopentenyl diphosphate + Nicotinamide adenine dinucleotide  (cytosol)
   Genes: WP_068311486.1 or WP_068318541.1

90. Erythrose 4-phosphate dehydrogenase, EC 1.2.1.72
   D-Erythrose 4-phosphate + H2O + Nicotinamide adenine dinucleotide <=> 4-Phospho-D-erythronate + 2 H+ + Nicotinamide adenine dinucleotide - reduced  (cytosol)
   Genes: WP_068313424.1

91. Erythronate 4-phosphate (4per) dehydrogenase, EC 1.1.1.290
   4-Phospho-D-erythronate + Nicotinamide adenine dinucleotide <=> H+ + Nicotinamide adenine dinucleotide - reduced + 2-Oxo-3-hydroxy-4-phosphobutanoate  (cytosol)

92. FAD reductase, EC 1.5.1.45
   Flavin adenine dinucleotide oxidized + H+ + Nicotinamide adenine dinucleotide - reduced => Flavin adenine dinucleotide reduced + Nicotinamide adenine dinucleotide  (cytosol)
   Genes: WP_068311409.1

93. GDP diphosphokinase, EC 2.7.6.5
   ATP + GDP => AMP + H+ + Guanosine 3',5'-bis(diphosphate)  (cytosol)
   Genes: WP_068315922.1

94. Guanosine-3',5'-bis(diphosphate) 3'-diphosphatase, EC 3.1.7.2
   H2O + Guanosine 3',5'-bis(diphosphate) => GDP + Diphosphate  (cytosol)
   Genes: WP_068312121.1 or WP_068315922.1

95. Glutathione hydralase (periplasmic), EC 3.4.19, 3.4.19.13
   Reduced glutathione + H2O => Cys-Gly + L-Glutamate  (periplasm)

96. GTP cyclohydrolase I, EC 3.5.4.16
   GTP + H2O => 2-Amino-4-hydroxy-6-(erythro-1,2,3-trihydroxypropyl)dihydropteridine triphosphate + Formate + H+  (cytosol)
   Genes: WP_068314246.1

97. Dihydroneopterin triphosphate pyrophosphatase, EC 3.6.1.67
   2-Amino-4-hydroxy-6-(erythro-1,2,3-trihydroxypropyl)dihydropteridine triphosphate + H2O => Dihydroneopterin monophosphate + H+ + Diphosphate  (cytosol)
   Genes: WP_068310526.1 or WP_068310613.1 or WP_068311532.1 or WP_068316435.1 or WP_068318793.1

98. Dihydroneopterin monophosphate dephosphorylase, EC 3.6.1.-
   Dihydroneopterin monophosphate + H2O => Dihydroneopterin + Phosphate  (cytosol)
   Genes: WP_068310613.1 or WP_068311532.1 or WP_068316435.1 or WP_068318793.1

99. Dihydroneopterin aldolase reversible, EC 4.1.2.25
   Dihydroneopterin <=> 6-hydroxymethyl dihydropterin + Glycolaldehyde  (cytosol)
   Genes: WP_068311417.1

100. 6-hydroxymethyl-dihydropterin pyrophosphokinase, EC 2.7.6.3
   6-hydroxymethyl dihydropterin + ATP => 6-hydroxymethyl-dihydropterin pyrophosphate + AMP + H+  (cytosol)
   Genes: WP_068310632.1

101. GTP cyclohydrolase II (25drapp), EC 3.5.4.25
   GTP + 3 H2O => 2,5-Diamino-6-(ribosylamino)-4-(3H)-pyrimidinone 5'-phosphate + Formate + 2 H+ + Diphosphate  (cytosol)
   Genes: WP_068318322.1

102. Diaminohydroxyphosphoribosylaminopryrimidine deaminase (25drapp), EC 3.5.4.26
   2,5-Diamino-6-(ribosylamino)-4-(3H)-pyrimidinone 5'-phosphate + H+ + H2O => 5-Amino-6-(5'-phosphoribosylamino)uracil + Ammonium  (cytosol)
   Genes: WP_068315972.1

103. 5-amino-6-(5-phosphoribosylamino)uracil reductase, EC 1.1.1.193
   5-Amino-6-(5'-phosphoribosylamino)uracil + H+ + Nicotinamide adenine dinucleotide phosphate - reduced => 5-Amino-6-(5'-phosphoribitylamino)uracil + Nicotinamide adenine dinucleotide phosphate  (cytosol)
   Genes: WP_068315972.1

104. Pyrimidine phosphatase, EC 3.1.3.-
   5-Amino-6-(5'-phosphoribitylamino)uracil + H2O => 4-(1-D-Ribitylamino)-5-aminouracil + Phosphate  (cytosol)

105. GTP diphosphokinase, EC 2.7.6.5
   ATP + GTP => AMP + Guanosine 3'-diphosphate 5'-triphosphate + H+  (cytosol)
   Genes: WP_068315922.1

106. Guanosine 3'-diphosphate 5'-triphosphate 3'-diphosphatase, EC 3.1.7.2
   Guanosine 3'-diphosphate 5'-triphosphate + H2O => GTP + Diphosphate  (cytosol)
   Genes: WP_068312121.1 or WP_068315922.1

107. Hydroxyethylthiazole kinase, EC 2.7.1.50
   4-Methyl-5-(2-hydroxyethyl)-thiazole + ATP => 4-Methyl-5-(2-phosphoethyl)-thiazole + ADP + H+  (cytosol)
   Genes: WP_068311409.1

108. Thiamine-phosphate diphosphorylase, EC 2.5.1.3
   2-Methyl-4-amino-5-hydroxymethylpyrimidine diphosphate + 4-Methyl-5-(2-phosphoethyl)-thiazole + H+ => Diphosphate + Thiamin monophosphate  (cytosol)
   Genes: WP_068311406.1

109. Thiamine-phosphate kinase, EC 2.7.4.16
   ATP + Thiamin monophosphate => ADP + Thiamine diphosphate  (cytosol)
   Genes: WP_068315983.1

110. Hydroxymethylpyrimidine kinase (ATP), EC 2.7.1.49
   4-Amino-5-hydroxymethyl-2-methylpyrimidine + ATP => 4-Amino-2-methyl-5-phosphomethylpyrimidine + ADP + H+  (cytosol)
   Genes: WP_068310585.1 or WP_068314657.1

111. Phosphomethylpyrimidine kinase, EC 2.7.4.7
   4-Amino-2-methyl-5-phosphomethylpyrimidine + ATP => 2-Methyl-4-amino-5-hydroxymethylpyrimidine diphosphate + ADP  (cytosol)
   Genes: WP_068314657.1

112. Lipoyl(octanoyl) transferase
   H+ + Octanoyl-ACP (n-C8:0ACP) => Acyl carrier protein + Octanoate (protein bound)  (cytosol)
   Genes: WP_068313989.1

113. Lipoate synthase
   [4Fe-4S] iron-sulfur cluster + 2 S-Adenosyl-L-methionine + H+ + Nicotinamide adenine dinucleotide + Octanoate (protein bound) => [2Fe-2S] iron-sulfur cluster + 2 5'-Deoxyadenosine + 2 Fe2+ + Lipoate (protein bound) + 2 L-Methionine + Nicotinamide adenine dinucleotide - reduced  (cytosol)
   Genes: WP_082733764.1

114. Biotin synthase
   [2Fe-2S] iron-sulfur cluster + S-Adenosyl-L-methionine + Dethiobiotin => [2Fe-1S] desulfurated iron-sulfur cluster + Biotin + 5'-Deoxyadenosine + H+ + L-Methionine  (cytosol)
   Genes: WP_082733995.1

115. SUF [2Fe-2S] regeneration
   [2Fe-1S] desulfurated iron-sulfur cluster + ATP + H2O + SufBCD scaffold complex + SufSE with bound sulfur => ADP + 5 H+ + Phosphate + SufBCD with bound [2Fe-2S] cluster + SufSE sulfur acceptor complex  (cytosol)
   Genes: WP_068312219.1 and WP_068312222.1 and WP_068312226.1 and WP_068312229.1 and WP_068317195.1

116. SUF [2Fe-2S] Synthesis II
   ATP + Flavin adenine dinucleotide reduced + 2 Fe2+ + H2O + SufBCD with bound [2Fe-2S] cluster + 2 SufSE with bound sulfur => ADP + Flavin adenine dinucleotide oxidized + 7 H+ + Phosphate + SufBCD with two bound [2Fe-2S] clusters + 2 SufSE sulfur acceptor complex  (cytosol)

117. SUF [4Fe-4S] Reduction
   Flavin adenine dinucleotide reduced + 2 H+ + SufBCD with two bound [2Fe-2S] clusters => Flavin adenine dinucleotide oxidized + SufBCD with bound [4Fe-4S] cluster  (cytosol)
   Genes: WP_068312222.1 and WP_068312226.1 and WP_068312229.1

118. SUF [4Fe-4S] Transfer
   4 H+ + SufBCD with bound [4Fe-4S] cluster => [4Fe-4S] iron-sulfur cluster + SufBCD scaffold complex  (cytosol)
   Genes: WP_068312222.1 and WP_068312226.1 and WP_068312229.1 and WP_068317596.1

119. SUF Cysteine desulfuration
   L-Cysteine + SufSE sulfur acceptor complex => L-Alanine + SufSE with bound sulfur  (cytosol)
   Genes: WP_068312219.1 and WP_068317195.1

120. SUF [2Fe-2S] Transfer
   4 H+ + SufBCD with bound [2Fe-2S] cluster => [2Fe-2S] iron-sulfur cluster + SufBCD scaffold complex  (cytosol)
   Genes: WP_068312222.1 and WP_068312226.1 and WP_068312229.1 and WP_068317596.1

121. 3-methyl-2-oxobutanoate hydroxymethyltransferase, EC 2.1.2.11
   3-Methyl-2-oxobutanoate + H2O + 5,10-Methylenetetrahydrofolate => 2-Dehydropantoate + 5,6,7,8-Tetrahydrofolate  (cytosol)
   Genes: WP_068312852.1

122. 2-dehydropantoate 2-reductase, EC 1.1.1.169
   2-Dehydropantoate + H+ + Nicotinamide adenine dinucleotide phosphate - reduced => Nicotinamide adenine dinucleotide phosphate + (R)-Pantoate  (cytosol)

123. NAD diphosphatase, EC 3.6.1.9
   H2O + Nicotinamide adenine dinucleotide => AMP + 2 H+ + NMN  (cytosol)
   Genes: WP_068311341.1 or WP_082733850.1

124. Nicotinamide-nucleotide adenylyltransferase, EC 2.7.7.18
   ATP + H+ + NMN => Nicotinamide adenine dinucleotide + Diphosphate  (cytosol)
   Genes: WP_068311545.1

125. NAD kinase, EC 2.7.1.23
   ATP + Nicotinamide adenine dinucleotide => ADP + H+ + Nicotinamide adenine dinucleotide phosphate  (cytosol)
   Genes: WP_068314217.1

126. NAD synthase (nh3), EC 6.3.1.5
   ATP + Deamino-NAD+ + Ammonium => AMP + H+ + Nicotinamide adenine dinucleotide + Diphosphate  (cytosol)
   Genes: WP_068316605.1

127. Ribosylnicotinamide kinase, EC 2.7.1.22
   ATP + N Ribosylnicotinamide C11H15N2O5 => ADP + H+ + NMN  (cytosol)
   Genes: WP_068318093.1

Subsystem: Cofactor and Prosthetic Group Biosynthesis